Gut microbiome atlas model msp_0891: Taurine and hypotaurine metabolism
Organism: unclassified Ruminococcaceae (metagenomic species pangenome msp_0891)
3 reactions.
The model file names no subsystems; reactions are grouped by the subsystem or pathway that their identifiers have in BiGG, VMH, KEGG or MetaCyc, so a group may be only a fragment of its pathway.

reaction | equation | compartment | EC | gene rule | PMID
rxn00173: Acetyl-CoA:orthophosphate acetyltransferase | Phosphate + Acetyl-CoA + H+ <-> CoA + Acetylphosphate | cytosol | 2.3.1.8 | - | -
rxn00225: ATP:acetate phosphotransferase | ADP + Acetylphosphate -> ATP + Acetate + H+ | cytosol | 2.7.2.1, 2.7.2.15 | - | -
rxn01758 | H2O + NAD + 3-Sulfinoalanine -> NADH + H+ + L-Cysteate | cytosol | - | - | -